Organism: Asparagus officinalis

Inferred computationally, by protein orthology, from the curated rice pathway; names of forms and residue numbers follow that pathway's proteins.

Steps (the source gives no order):

Step 1. Expression of OsDrAp2
Outputs: LOC109831670
Takes place in: nucleoplasm

Step 2. cell wall loosening by expansins
Inputs: Cell Wall Martix [plant-type cell wall]
Outputs: XXXG xyloglucan [Golgi lumen] + (1,4-beta-D-glucan) [plant-type cell wall]
Enzyme or catalyst: Homologues of OsEXPA3 [extracellular region], structural constituent of cell wall
Where:
  XXXG xyloglucan = XXXG xylogulcan
  Homologues of OsEXPA3 = any of OsEXPA3 (A4U43_C05F2800), OsEXPA3 (A4U43_C07F10410)

Step 3. Expression of OsEGT1
Outputs: OsEGT1 (LOC109828930)
Takes place in: nucleoplasm

Members (sub-pathways included) (13): A4U43_C03F12760, A4U43_C05F2800, A4U43_C05F5510, A4U43_C06F3690, A4U43_C07F10410, A4U43_C10F18360, LOC109828930, LOC109829252, LOC109831670, LOC109831775, LOC109845220, LOC109847193, LOC109848456
Oryza sativa Japonica Group genes: RBOHE, RBOHF

These steps make up the pathway: Root angle formation: elongation and curvature response
Plant Reactome R-AOF-9916190; GO: gravitropism (GO:0009630)

Part of: Root gravitropism
Sub-pathways:
- Reactive oxygen species (ROS) homeostasis